Organism: Candidatus Purcelliella pentastirinorum OLIH, genome GCF_003391335.1 (Gammaproteobacteria); 1 of 12 orthologous groups of one pathway present.

- ArgE, Acetylornithine deacetylase (COG0624; EC 3.5.1.16): C9I82_RS01310 (WP_115956055.1, 385 aa), C9I82_RS02080 (WP_115956188.1, 420 aa)
  N(2)-acetyl-L-ornithine + H2O = L-ornithine + acetate
Not found in this genome: ArgA (COG1246), ArgJ (COG1364), ArgB (COG0548), ArgC (COG0002), ArgD (COG0160), ArgD (COG4992), CarA (COG0505), CarB (COG0458), ArgF (COG0078), ArgG (COG0137), ArgH (COG0165)

Pathway or system: Arginine biosynthesis.
